One subsystem of AGORA2 Ralstonia sp 5 2 56FAA, a genome-scale metabolic model of Ralstonia sp 5 2 56FAA, version 2.01: 16 reactions and 14 genes.

1. L-aspartate oxidase, EC 1.4.3.16
   L-aspartate + H2O + O2 -> Hydrogen peroxide + Ammonium + Oxaloacetate  (cytosol)
   Genes: HMPREF0989_RS19150

2. L-aspartate oxidase, EC 1.4.3.16
   L-aspartate + Fumarate -> H+ + Iminoaspartate + Succinate  (cytosol)

3. quinolinate synthase, EC 4.1.99.-
   Dihydroxyacetone phosphate + Iminoaspartate -> 2 H2O + phosphate + quinolinate(2-)  (cytosol)
   Genes: HMPREF0989_RS19160

4. Nicotinate-Nucleotide Diphosphorylase (Carboxylating), EC 2.4.2.19
   2 H+ + 5-Phospho-alpha-D-ribose 1-diphosphate + quinolinate(2-) -> CO2 + Nicotinate D-ribonucleotide + Diphosphate  (cytosol)
   Genes: HMPREF0989_RS19155 or HMPREF0989_RS23280

5. Nicotinate-Nucleotide Adenylyltransferase, EC 2.7.7.1, 2.7.7.18
   ATP + H+ + Nicotinate D-ribonucleotide -> Deamino-NAD+ + Diphosphate  (cytosol)
   Genes: HMPREF0989_RS17865

6. NAD synthase (nh3), EC 6.3.1.5, 6.3.5.1
   ATP + Deamino-NAD+ + Ammonium -> AMP + H+ + NAD+ + Diphosphate  (cytosol)
   Genes: HMPREF0989_RS18655

7. NAD Synthase (Glutamine-Hydrolysing), EC 6.3.5.1
   ATP + Deamino-NAD+ + L-glutamine + H2O -> AMP + L-glutamate + H+ + NAD+ + Diphosphate  (cytosol)
   Genes: HMPREF0989_RS18655

8. Nicotinate-nucleotide dimethylbenzimidazole phosphoribosyltransferase, EC 2.4.2.21
   5,6-Dimethylbenzimidazole + Nicotinate D-ribonucleotide -> N1-(5-Phospho-alpha-D-ribosyl)-5,6-dimethylbenzimidazole + H+ + Nicotinate  (cytosol)
   Genes: HMPREF0989_RS18890

9. NAPRTase, EC 2.4.2.11
   H+ + Nicotinate + 5-Phospho-alpha-D-ribose 1-diphosphate -> Nicotinate D-ribonucleotide + Diphosphate  (cytosol)
   Genes: HMPREF0989_RS02975

10. nucleotide phosphatase, EC 2.4.2.1
   H+ + Nicotinate + alpha-D-Ribose 1-phosphate <-> Nicotinate D-ribonucleoside + phosphate  (cytosol)
   Genes: HMPREF0989_RS01370

11. L-aspartate oxidase, EC 1.4.3.16
   L-aspartate + O2 -> Hydrogen peroxide + H+ + Iminoaspartate  (cytosol)
   Genes: HMPREF0989_RS19150

12. NAD Kinase, EC 2.7.1.23
   ATP + NAD+ -> ADP + H+ + NADP+  (cytosol)
   Genes: HMPREF0989_RS19915

13. NAD kinase (dTTP), EC 2.7.1.23
   dTTP + NAD+ -> dTDP + H+ + NADP+  (cytosol)
   Genes: HMPREF0989_RS19915

14. Purine-Nucleoside Phosphorylase, EC 2.4.2.-, 2.4.2.1
   phosphate + N-Ribosylnicotinamide <-> H+ + Nicotinamide + alpha-D-Ribose 1-phosphate  (cytosol)
   Genes: HMPREF0989_RS01370

15. nicotinamidase, EC 3.5.1.19
   H2O + Nicotinamide -> Nicotinate + Ammonium  (cytosol)
   Genes: HMPREF0989_RS00510

16. NAD(P) transhydrogenase (B-specific), EC 1.6.1.1
   NAD+ + NADPH <-> NADH + NADP+  (cytosol)
   Genes: (HMPREF0989_RS20170 or HMPREF0989_RS20160) or HMPREF0989_RS20175

Genes: HMPREF0989_RS19150, HMPREF0989_RS19915, HMPREF0989_RS18655, HMPREF0989_RS02975, HMPREF0989_RS00510, HMPREF0989_RS17865, HMPREF0989_RS18890, HMPREF0989_RS19155, HMPREF0989_RS23280, HMPREF0989_RS01370, HMPREF0989_RS19160, HMPREF0989_RS20170, HMPREF0989_RS20160, HMPREF0989_RS20175

Subsystem: NAD metabolism